L-histidine degradation into L-glutamate in Humibacillus xanthopallidus

Class: Amino-acid degradation. Proteins placed by automatic annotation (unreviewed entries).

Sub-pathway: N-formimidoyl-L-glutamate from L-histidine
Step 1 of 3: histidine ammonia-lyase (EC 4.3.1.3). Genes: FBY41_4325 (A0A543HGT7)
  L-histidine = trans-urocanate + NH4(+) [RHEA:21232]
Step 2 of 3: urocanate hydratase (EC 4.2.1.49). Genes: hutU (FBY41_4326, A0A543HGP4)
  4-imidazolone-5-propanoate = trans-urocanate + H2O [RHEA:13101]
Step 3 of 3: imidazolonepropionase (EC 3.5.2.7). Genes: FBY41_4331 (A0A543HGT1)
  4-imidazolone-5-propanoate + H2O = N-formimidoyl-L-glutamate [RHEA:23660]
